Cysteine biosynthesis in Dehalococcoides mccartyi 195

Genome GCF_000011905.1 (Chloroflexota); 2 of 8 orthologous groups present.

- CysE, Serine acetyltransferase (COG1045; EC 2.3.1.30): DET_RS08125 (WP_010937260.1, 230 aa)
- CysK, Cysteine synthase (COG0031; EC 2.5.1.47): DET_RS05870 (WP_010936828.1, 320 aa)
Not found in this genome: CysN (COG2895), MET3 (COG2046), CysC (COG0529), CysH (COG0175), CysJ (COG0369), CysI (COG0155)
